Sulfur relay system - Oceanobacillus zhaokaii
KEGG pathway ocn04122
Organism: Oceanobacillus zhaokaii (Prokaryotes > Bacteria > Bacilli > Oceanobacillus)
Genes are placed on KEGG's reference pathway by orthology. The organism may not use every step.
Class: Genetic Information Processing > Folding, sorting and degradation

## Interactions and regulation (reference wiring, genes placed by orthology)
  Key: -> activation, -| inhibition, => induced expression, =| repressed expression, --- binding, -+- dissociation, ..> indirect effect, -/- lost interaction, ... state change.
  CUC15_11765 [iscS]/CUC15_12610 [iscS] -> CUC15_02635 [TST]
  moaD --- CUC15_15925 [moeB]/CUC15_16155 [moeB]
  CUC15_11765 [iscS]/CUC15_12610 [iscS] -> CUC15_15925 [moeB]/CUC15_16155 [moeB]
  CUC15_11765 [iscS]/CUC15_12610 [iscS] -> CUC15_12605 [thiI]

## Genes
  CUC15_11765: cysteine desulfurase NifS [K04487; EC 2.8.1.7]
  CUC15_12610: cysteine desulfurase NifS [K04487; EC 2.8.1.7]
  CUC15_02635: sulfurtransferase [K01011; EC 2.8.1.1, 2.8.1.2]
  CUC15_11760: tRNA 2-thiouridine(34) synthase MnmA [K00566; EC 2.8.1.13]
  moaA (CUC15_15930): GTP 3',8-cyclase MoaA [K03639; EC 4.1.99.22]
  moaA (CUC15_16160): GTP 3',8-cyclase MoaA [K03639; EC 4.1.99.22]
  moaD (CUC15_16145): molybdopterin converting factor subunit 1 [K03636]
  CUC15_15925: thiamine biosynthesis protein MoeB [K21029; EC 2.7.7.80]
  CUC15_16155: thiamine biosynthesis protein MoeB [K21029; EC 2.7.7.80]
  moaC (CUC15_16095): cyclic pyranopterin monophosphate synthase MoaC [K03637; EC 4.6.1.17]
  CUC15_16125: molybdenum cofactor biosynthesis protein [K03638; EC 2.7.7.75]
  CUC15_12605: tRNA 4-thiouridine(8) synthase ThiI [K03151; EC 2.8.1.4]
